Isoleucine, leucine, valine biosynthesis in Ewingella americana B6-1

Genome GCF_014233485.1 (Gammaproteobacteria); 11 of 11 orthologous groups present.

- IlvA, Threonine deaminase (COG1171; EC 4.3.1.19): GXP68_RS02580 (WP_185689224.1, 324 aa), GXP68_RS20450 (WP_034794720.1, 514 aa)
- IlvB, Acetolactate synthase large subunit (COG0028; EC 2.2.1.6): GXP68_RS02620 (WP_202034346.1, 534 aa), GXP68_RS12090 (WP_185687945.1, 558 aa), GXP68_RS13875 (WP_185688161.1, 573 aa), GXP68_RS17520 (WP_185688578.1, 572 aa), GXP68_RS20470 (WP_185688865.1, 548 aa)
- IlvH, Acetolactate synthase small subunit (COG0440; EC 2.2.1.6): GXP68_RS17515 (WP_034787147.1, 163 aa)
- IlvC, Ketol-acid reductoisomerase (COG0059; EC 1.1.1.86): GXP68_RS20440 (WP_100935203.1, 491 aa)
- IlvD, Dihydroxyacid dehydratase (COG0129; EC 4.2.1.9): GXP68_RS20455 (WP_185688864.1, 616 aa)
- LeuA, Isopropylmalate synthase (COG0119; EC 2.3.3.13): GXP68_RS07380 (WP_185689742.1, 555 aa), GXP68_RS17540 (WP_034787141.1, 523 aa)
- LeuC, 3-isopropylmalate dehydratase large subunit (COG0065; EC 4.2.1.33): GXP68_RS14155 (WP_185688198.1, 469 aa), GXP68_RS17550 (WP_185688581.1, 466 aa)
- LeuD, 3-isopropylmalate dehydratase small subunit (COG0066; EC 4.2.1.33): GXP68_RS14160 (WP_185688199.1, 202 aa), GXP68_RS17555 (WP_100938082.1, 201 aa)
- IlvE, Branched-chain amino acid aminotransferase (COG0115; EC 2.6.1.42): GXP68_RS07665 (WP_185689768.1, 265 aa), GXP68_RS20460 (WP_034794715.1, 309 aa)
- AspB, Alanine aminotransferase (COG0436; EC 2.6.1.2): GXP68_RS02435 (WP_185689208.1, 382 aa), GXP68_RS06220 (WP_185689604.1, 404 aa), GXP68_RS06675 (WP_034791766.1, 404 aa), GXP68_RS14675 (WP_185688265.1, 384 aa), GXP68_RS16225 (WP_185688441.1, 386 aa)
- TyrB, Aromatic amino acid transferase (COG1448; EC 2.6.1.57): GXP68_RS01885 (WP_185689144.1, 397 aa), GXP68_RS13615 (WP_185688137.1, 396 aa)
